Organism: Pseudorhodoplanes sinuspersici. Proteins placed by automatic annotation (unreviewed entries).

Other members. Genes: CAK95_04485 (A0A1W6ZMS5)

Pathway: hopanoid biosynthesis (secondary metabolite biosynthesis) in Pseudorhodoplanes sinuspersici.
